A KEGG organism pathway
Organism: Paracoccus sanguinis (Prokaryotes > Bacteria > Alphaproteobacteria > Paracoccus)
The steps and any description are KEGG's general ones. This genome's genes are matched to them by orthology.

Reaction sequence 1:
Step 1: L-Tyrosine <=> 3-(4-Hydroxyphenyl)pyruvate. L-Tyrosine + 2-Oxoglutarate <=> 3-(4-Hydroxyphenyl)pyruvate + L-Glutamate (R00734, EC 2.6.1.1, 2.6.1.9). Catalysed by aspartate aminotransferase: HGN31_10170; aspartate aminotransferase: HGN31_08810; histidinol-phosphate aminotransferase: HGN31_08840, HGN31_13355.
Step 2: 3-(4-Hydroxyphenyl)pyruvate => Homogentisate. 3-(4-Hydroxyphenyl)pyruvate + Oxygen <=> Homogentisate + CO2 (R02521, EC 1.13.11.27). Catalysed by 4-hydroxyphenylpyruvate dioxygenase: hppD (HGN31_09080).
Step 3: Homogentisate => 4-Maleylacetoacetate. Homogentisate + Oxygen <=> 4-Maleylacetoacetate (R02519, EC 1.13.11.5). Catalysed by homogentisate 1,2-dioxygenase: HGN31_09070.
Step 4: 4-Maleylacetoacetate <=> 4-Fumarylacetoacetate (R03181, EC 5.2.1.2). Catalysed by maleylacetoacetate isomerase: maiA (HGN31_06700).
Step 5: 4-Fumarylacetoacetate => Acetoacetate + Fumarate. Acetoacetate + Fumarate <=> 4-Fumarylacetoacetate + H2O (R01364, EC 3.7.1.2). Catalysed by fumarylacetoacetase: fahA (HGN31_06675).

Further reactions:
- 3-Fumarylpyruvate => Pyruvate + Fumarate. 3-Fumarylpyruvate + H2O <=> Fumarate + Pyruvate (R01085, EC 3.7.1.20). Catalysed by fumarylpyruvate hydrolase: HGN31_03575.
- Succinate semialdehyde => Succinate. Succinate semialdehyde + NAD+ + H2O <=> Succinate + NADH + H+ (R00713, EC 1.2.1.16). Catalysed by succinate-semialdehyde dehydrogenase / glutarate-semialdehyde dehydrogenase: HGN31_08760.
- Succinate semialdehyde => Succinate. Succinate semialdehyde + NADP+ + H2O <=> Succinate + NADPH + H+ (R00714, EC 1.2.1.16, 1.2.1.79). Catalysed by succinate-semialdehyde dehydrogenase / glutarate-semialdehyde dehydrogenase: HGN31_08760.
- 3,4-Dihydroxyphenylethyleneglycol <=> 3,4-Dihydroxymandelaldehyde. 3,4-Dihydroxyphenylethyleneglycol + NAD+ <=> 3,4-Dihydroxymandelaldehyde + NADH + H+ (R04880, EC 1.1.1.1). Catalysed by S-(hydroxymethyl)glutathione dehydrogenase / alcohol dehydrogenase: HGN31_08090.

Name of this pathway: Tyrosine metabolism - Paracoccus sanguinis
KEGG pathway psan00350
Class: Metabolism > Amino acid metabolism
